# Vesicle trafficking > post-Golgi trafficking > vesicle tethering > Golgin-mediated tethering > golgin (GC5/TMF)

Organism: Phyllostachys edulis
Source: MapMan bin assignment (PLAZA 5.0)

Genes assigned to this bin (2):
- PH02Gene01386
- PH02Gene04281

Identifier: 22.3.4.10.6
Parent bin: Vesicle trafficking > post-Golgi trafficking > vesicle tethering > Golgin-mediated tethering
